MapMan bin: RNA biosynthesis > transcriptional regulation > transcription factor (HRT)
Species: Ceratophyllum demersum
Database: MapMan bin assignment (PLAZA 5.0)
Identifier: 15.5.40
Parent bin: RNA biosynthesis > transcriptional regulation

Genes assigned to this bin (1):
- CDE09G0006
